Organism: Roseovarius litorisediminis. Proteins placed by automatic annotation (unreviewed entries).

Sub-pathway: L-valine from pyruvate
Step 1 of 4: acetolactate synthase (EC 2.2.1.6). Genes: ilvH (PEL8287_03357, A0A1Y5TH40), ilvI (PEL8287_03356, A0A1Y5TJH1)
  2 pyruvate + H(+) = (2S)-2-acetolactate + CO2 [RHEA:25249]
Step 2 of 4: ketol-acid reductoisomerase (NADP(+)) (EC 1.1.1.86); ketol-acid reductoisomerase [NAD(P)(+)] (EC 1.1.1.383). Genes: ilvC (PEL8287_01602, A0A1Y5SA11)
  (2R)-2,3-dihydroxy-3-methylbutanoate + NADP(+) = (2S)-2-acetolactate + NADPH + H(+) [RHEA:22068]
  (2R,3R)-2,3-dihydroxy-3-methylpentanoate + NADP(+) = (S)-2-ethyl-2-hydroxy-3-oxobutanoate + NADPH + H(+) [RHEA:13493]
Step 3 of 4: dihydroxy-acid dehydratase (EC 4.2.1.9). Genes: ilvD (PEL8287_01294, A0A1Y5RYV1)
  (2R)-2,3-dihydroxy-3-methylbutanoate = 3-methyl-2-oxobutanoate + H2O [RHEA:24809]
  (2R,3R)-2,3-dihydroxy-3-methylpentanoate = (S)-3-methyl-2-oxopentanoate + H2O [RHEA:27694]
Step 4 of 4: branched-chain-amino-acid transaminase (EC 2.6.1.42). Genes: ilvE_3 (PEL8287_03718, A0A1Y5TMW7)
  L-leucine + 2-oxoglutarate = 4-methyl-2-oxopentanoate + L-glutamate [RHEA:18321]
  L-isoleucine + 2-oxoglutarate = (S)-3-methyl-2-oxopentanoate + L-glutamate [RHEA:24801]
  L-valine + 2-oxoglutarate = 3-methyl-2-oxobutanoate + L-glutamate [RHEA:24813]

Pathway: L-valine biosynthesis (amino-acid biosynthesis) in Roseovarius litorisediminis.
